Glycolysis / Gluconeogenesis in Halomonas ilicicola DSM 19980
Subsystem of EMBL GEMs Halomonas ilicicola DSM 19980, a genome-scale metabolic model of Halomonas ilicicola DSM 19980. It holds 13 reactions and 22 genes.
The model file names no subsystems; reactions are grouped by the subsystem or pathway that their identifiers have in BiGG, VMH, KEGG or MetaCyc, so a group may be only a fragment of its pathway.

- Ethanol + NADP+ <=> Acetaldehyde + H+ + NADPH in the cytosol. Alcohol dehydrogenase (ethanol, NADP) (EC 1.1.1.1, 1.1.1.184, 1.1.1.2), encoded by WP_023004656.1.
- D-Glycerate 2-phosphate <=> H2O + Phosphoenolpyruvate in the cytosol. Enolase (EC 4.2.1.11), encoded by WP_072819965.1.
- ADP + H+ + Phosphoenolpyruvate => ATP + Pyruvate in the cytosol. Pyruvate kinase (EC 2.7.1.40), encoded by WP_072822745.1 or WP_072824155.1.
- CoA + NAD+ + Pyruvate => Acetyl-CoA + CO2 + NADH in the cytosol. Pyruvate dehydrogenase (EC 2.3.1.12), encoded by (WP_072819784.1 and WP_072819786.1 and WP_072821539.1) or (WP_072820734.1 and WP_072821576.1 and WP_072823691.1).
- ATP + H2O + Pyruvate => AMP + 2 H+ + Phosphoenolpyruvate + Phosphate in the cytosol. Phosphoenolpyruvate synthase (EC 2.7.9.2), encoded by WP_072822028.1.
- D-Fructose 1,6-bisphosphate <=> Dihydroxyacetone phosphate + Glyceraldehyde 3-phosphate in the cytosol. Fructose-bisphosphate aldolase (EC 4.1.2.13), encoded by WP_072823162.1 or WP_072823417.1.
- Dihydroxyacetone phosphate <=> Glyceraldehyde 3-phosphate in the cytosol. Triose-phosphate isomerase (EC 5.3.1.1), encoded by WP_072822961.1.
- Glyceraldehyde 3-phosphate + NAD+ + Phosphate <=> 3-Phospho-D-glyceroyl phosphate + H+ + NADH in the cytosol. Glyceraldehyde-3-phosphate dehydrogenase (EC 1.2.1.59), encoded by WP_072818424.1 or WP_072819070.1 or WP_072823667.1.
- 3-Phospho-D-glyceroyl phosphate + H+ + NADPH => Glyceraldehyde 3-phosphate + NADP+ + Phosphate in the cytosol. Glyceraldehyde-3-phosphate dehydrogenase (NAD(P)+) (phosphorylating) (EC 1.2.1.59), encoded by WP_072818424.1.
- 3-Phospho-D-glycerate + ATP <=> 3-Phospho-D-glyceroyl phosphate + ADP in the cytosol. Phosphoglycerate kinase (EC 2.7.2.3), encoded by WP_072822961.1 or WP_072823160.1.
- ATP + D-Glucose => ADP + D-Glucose 6-phosphate + H+ in the cytosol. Hexokinase (D-glucose:ATP) (EC 2.7.1.2), encoded by WP_072819075.1.
- D-Glucose 6-phosphate <=> D-Fructose 6-phosphate in the cytosol. Glucose-6-phosphate isomerase (EC 5.3.1.9), encoded by WP_072819659.1.
- D-Glycerate 2-phosphate <=> 3-Phospho-D-glycerate in the cytosol. Phosphoglycerate mutase (EC 5.4.2.12), encoded by WP_072820209.1 or WP_072823576.1.